Protein modification > lipidation > Cys-linked prenylation > type-I protein prenyltransferase heterodimer
Secale cereale, MapMan bin assignment (PLAZA 5.0)

Identifier: 18.3.2.1
Parent bin: Protein modification > lipidation > Cys-linked prenylation
Child terms with annotated genes: Protein modification > lipidation > Cys-linked prenylation > type-I protein prenyltransferase heterodimer > subunit alpha (1); Protein modification > lipidation > Cys-linked prenylation > type-I protein prenyltransferase heterodimer > subunit beta (1)

Protein modification > lipidation > Cys-linked prenylation > type-I protein prenyltransferase heterodimer > subunit alpha (1):
GWHGASIY027197

Protein modification > lipidation > Cys-linked prenylation > type-I protein prenyltransferase heterodimer > subunit beta (1):
- GWHGASIY013401
